Fatty acid beta-oxidation in Arthrobacter yangruifuii

Class: Lipid metabolism. Proteins placed by automatic annotation (unreviewed entries).

Member: 3-hydroxyacyl-CoA dehydrogenase (EC 1.1.1.35). Genes: GD627_10145 (A0A5N6MHE2)
  a (3S)-3-hydroxyacyl-CoA + NAD(+) = a 3-oxoacyl-CoA + NADH + H(+) [RHEA:22432]
Other members. Genes: GD627_15445 (A0A5N6MFR8)
